Bacterial invasion of epithelial cells - Hylobates moloch (silvery gibbon)
KEGG pathway hmh05100
Organism: Hylobates moloch (silvery gibbon) (Eukaryotes > Animals > Mammals > Primates)
The steps and any description are KEGG's general ones. This genome's genes are matched to them by orthology.
Class: Human Diseases > Infectious disease: bacterial

## Interactions and regulation (reference wiring, genes placed by orthology)
* Key: -> activation, -| inhibition, => induced expression, =| repressed expression, --- binding, -+- dissociation, ..> indirect effect, -/- lost interaction, ... state change.
* CDH1 -> CTNNB1
* CTNNB1 is linked to CTNNA3/CTNNA1/CTNNA2 and ARHGAP10 (relation type not given)
* ARHGAP10 -> ACTG1/ACTB
* CBL ubiquitinates MET
* MET phosphorylates GAB1
* GAB1 -> PIK3R1 group (PIK3R1, PIK3R3, PIK3R2, PIK3CB, PIK3CA, PIK3CD); CRK/CRKL
* PIK3R1 group -> CDC42
* CDC42 -> WASL
* WASL -> ACTR2 group (ACTR2, ACTR3, ACTR3B, ARPC5, ARPC5L, ARPC4, ARPC1B, ARPC1A, ARPC2, 116464951 [ARPC3], 116476821 [ARPC3])
* ACTR2 group -> ACTG1/ACTB
* CRK/CRKL -> DOCK1
* DOCK1 -> RAC1/116480287 [RAC1]
* RAC1/116480287 [RAC1] -> WASF1/WASF2
* WASF1/WASF2 -> ACTR2 group
* SRC -> HCLS1/CTTN; PTK2
* HCLS1/CTTN -> DNM3/DNM1/DNM2
* PTK2 -> BCAR1
* BCAR1 phosphorylates PXN
* PXN -> ACTG1/ACTB
* FN1 -> ITGA5/ITGB1
* ITGA5/ITGB1 -> ILK
* ILK phosphorylates PXN
* ARHGEF26 -> RHOG
* RHOG -> ELMO1/ELMO2/ELMO3
* ELMO1/ELMO2/ELMO3 -> DOCK1
* RHOA/116469279 [RHOA] -> ACTG1/ACTB
* VCL -> ACTG1/ACTB

## Genes
* PIK3CB (116462105): phosphatidylinositol 4,5-bisphosphate 3-kinase catalytic subunit beta isoform isoform X1 [K00922; EC 2.7.1.153]
* PIK3CA (116481263): phosphatidylinositol 4,5-bisphosphate 3-kinase catalytic subunit alpha isoform isoform X1 [K00922; EC 2.7.1.153]
* PIK3CD (116812889): phosphatidylinositol 4,5-bisphosphate 3-kinase catalytic subunit delta isoform isoform X1 [K00922; EC 2.7.1.153]
* DNM3 (116473232): dynamin-3 isoform X1 [K01528; EC 3.6.5.5]
* DNM1 (116475712): dynamin-1 isoform X1 [K01528; EC 3.6.5.5]
* CTNNB1 (116473623): catenin beta-1 isoform X1 [K02105]
* PIK3R1 (116462749): phosphatidylinositol 3-kinase regulatory subunit alpha isoform X1 [K02649]
* PIK3R3 (116473104): phosphatidylinositol 3-kinase regulatory subunit gamma isoform X2 [K02649]
* PIK3R2 (116478691): phosphatidylinositol 3-kinase regulatory subunit beta [K02649]
* 116480287: ras-related C3 botulinum toxin substrate 1-like [K04392]
* RAC1 (116810870): ras-related C3 botulinum toxin substrate 1 [K04392]
* CDC42 (116813051): cell division control protein 42 homolog isoform X2 [K04393]
* CRK (116458283): adapter molecule crk isoform X1 [K04438]
* CRKL (116458915): crk-like protein [K04438]
* 116469279: transforming protein RhoA-like [K04513]
* RHOA (116473478): transforming protein RhoA [K04513]
* CLTA (116475086): clathrin light chain A isoform X1 [K04644]
* CLTB (116471914): clathrin light chain B isoform X1 [K04645]
* CLTCL1 (116458692): clathrin heavy chain 2 isoform X3 [K04646]
* CLTC (116474318): clathrin heavy chain 1 [K04646]
* CBL (116477056): E3 ubiquitin-protein ligase CBL isoform X1 [K04707; EC 2.3.2.27]
* MET (116814273): hepatocyte growth factor receptor [K05099; EC 2.7.10.1]
* CDH1 (116471429): cadherin-1 [K05689]
* CTNNA3 (116458550): catenin alpha-3 [K05691]
* CTNNA1 (116471560): catenin alpha-1 isoform X1 [K05691]
* CTNNA2 (116483784): catenin alpha-2 isoform X3 [K05691]
* ACTG1 (116483336): actin, cytoplasmic 2 [K05692]
* ACTB (116810841): actin, cytoplasmic 1 [K05692]
* VCL (116459793): vinculin isoform X1 [K05700]
* SRC (116461023): proto-oncogene tyrosine-protein kinase Src isoform X1 [K05704; EC 2.7.10.2]
* FN1 (116810333): fibronectin isoform X1 [K05717]
* ITGB1 (116461858): integrin beta-1 [K05719]
* PTK2 (116813620): focal adhesion kinase 1 isoform X1 [K05725; EC 2.7.10.2]
* BCAR1 (116470814): breast cancer anti-estrogen resistance protein 1 isoform X1 [K05726]
* WASF2 (116813146): actin-binding protein WASF2 [K05748]
* WASF1 (116470846): actin-binding protein WASF1 isoform X1 [K05753]
* ARPC5 (116457293): actin-related protein 2/3 complex subunit 5 [K05754]
* ARPC5L (116475653): actin-related protein 2/3 complex subunit 5-like protein [K05754]
* ARPC4 (116466724): actin-related protein 2/3 complex subunit 4 isoform X1 [K05755]
* 116464951: actin-related protein 2/3 complex subunit 3-like [K05756]
* 116476821: LOW QUALITY PROTEIN: actin-related protein 2/3 complex subunit 3-like [K05756]
* ARPC1B (116810894): actin-related protein 2/3 complex subunit 1B [K05757]
* ARPC1A (116810895): actin-related protein 2/3 complex subunit 1A [K05757]
* ARPC2 (116810309): actin-related protein 2/3 complex subunit 2 [K05758]
* PXN (116477832): paxillin isoform X5 [K05760]
* HCLS1 (116466880): hematopoietic lineage cell-specific protein [K06106]
* CTTN (116469123): src substrate cortactin isoform X1 [K06106]
* ILK (116476577): integrin-linked protein kinase [K06272; EC 2.7.11.1]
* CAV1 (116814268): caveolin-1 isoform X1 [K06278]
* SHC1 (116469345): SHC-transforming protein 1 isoform X1 [K06279]
* ITGA5 (116480965): integrin alpha-5 [K06484]
* RHOG (116476621): rho-related GTP-binding protein RhoG [K07863]
* GAB1 (116464438): GRB2-associated-binding protein 1 isoform X1 [K09593]
* ELMO1 (116812544): engulfment and cell motility protein 1 [K12366]
* CAV2 (116814269): caveolin-2 isoform X1 [K12958]
* CAV3 (116466693): caveolin-3 [K12959]
* DOCK1 (116482053): dedicator of cytokinesis protein 1 isoform X1 [K13708]
* MAD2L2 (116812928): mitotic spindle assembly checkpoint protein MAD2B [K13728]
* ARHGAP10 (116464815): rho GTPase-activating protein 10 [K13736]
* SEPTIN1 (116470205): septin 1 [K13737]
* CD2AP (116459681): CD2-associated protein [K13738]
* ARHGEF26 (116481177): rho guanine nucleotide exchange factor 26 [K13744]
* SEPTIN3 (116458552): neuronal-specific septin-3 isoform X1 [K16938]
* SEPTIN12 (116462277): septin-12 [K16938]
* SEPTIN11 (116466637): septin-11 isoform X1 [K16939]
* SEPTIN8 (116470832): septin-8 isoform X1 [K16939]
* SEPTIN6 (116811989): septin-6 isoform X1 [K16939]
* 116469692: LOW QUALITY PROTEIN: septin-2 [K16942]
* SEPTIN2 (116814223): septin-2 [K16942]
* ACTR2 (116482913): actin-related protein 2 [K17260]
* 116464630: SHC-transforming protein 2 [K17447]
* SHC3 (116475219): SHC-transforming protein 3 isoform X1 [K17448]
* SHC4 (116481523): SHC-transforming protein 4 [K17449]
* ACTR3 (116462994): actin-related protein 3 [K18584]
* ACTR3B (116814563): actin-related protein 3B isoform X1 [K18584]
* ELMO2 (116461290): engulfment and cell motility protein 2 [K18985]
* ELMO3 (116471370): engulfment and cell motility protein 3 [K19241]
* DNM2 (116478459): dynamin-2 isoform X2 [K23484; EC 3.6.5.5]
* WASL (116814303): actin nucleation-promoting factor WASL isoform X1 [K23612]
